# Nutrient uptake > metal homeostasis > iron > chelation-based strategy uptake > phytosiderophore biosynthesis > mugineic acid 3-dioxygenase

Organism: Brachypodium distachyon
Source: MapMan bin assignment (PLAZA 5.0)

Genes assigned to this bin (4):
- LOC100823408 (2'-deoxymugineic-acid 2'-dioxygenase)
- LOC100823703 (2'-deoxymugineic-acid 2'-dioxygenase)
- LOC100828934 (2'-deoxymugineic-acid 2'-dioxygenase)
- LOC100834289 (2'-deoxymugineic-acid 2'-dioxygenase)

Identifier: 25.4.2.2.1.4
Parent bin: Nutrient uptake > metal homeostasis > iron > chelation-based strategy uptake > phytosiderophore biosynthesis
